Chorismate biosynthesis in Desulfuribacillus alkaliarsenatis

Class: Metabolic intermediate biosynthesis. Proteins placed by automatic annotation (unreviewed entries).

Sub-pathway: chorismate from D-erythrose 4-phosphate and phosphoenolpyruvate
Step 2 of 7: 3-dehydroquinate synthase (EC 4.2.3.4). Genes: aroB (BHF68_03380, A0A1E5G6R3)
  7-phospho-2-dehydro-3-deoxy-D-arabino-heptonate = 3-dehydroquinate + phosphate [RHEA:21968]
Step 3 of 7: 3-dehydroquinate dehydratase (EC 4.2.1.10). Genes: aroQ (BHF68_01735, A0A1E5G5F7)
  3-dehydroquinate = 3-dehydroshikimate + H2O [RHEA:21096]
Step 4 of 7: shikimate dehydrogenase (NADP(+)) (EC 1.1.1.25). Genes: aroE (BHF68_08840, A0A1E5G0M7)
  shikimate + NADP(+) = 3-dehydroshikimate + NADPH + H(+) [RHEA:17737]
Step 5 of 7: shikimate kinase (EC 2.7.1.71). Genes: aroK (BHF68_01655, A0A1E5G5E5)
  shikimate + ATP = 3-phosphoshikimate + ADP + H(+) [RHEA:13121]
Step 6 of 7: 3-phosphoshikimate 1-carboxyvinyltransferase (EC 2.5.1.19). Genes: aroA (BHF68_03420, A0A1E5G6C0)
  3-phosphoshikimate + phosphoenolpyruvate = 5-O-(1-carboxyvinyl)-3-phosphoshikimate + phosphate [RHEA:21256]
Step 7 of 7: chorismate synthase (EC 4.2.3.5). Genes: aroC (BHF68_03375, A0A1E5G7T5)
  5-O-(1-carboxyvinyl)-3-phosphoshikimate = chorismate + phosphate [RHEA:21020]
